Organism: Chryseobacterium artocarpi. Proteins placed by automatic annotation (unreviewed entries).

Sub-pathway: D-glyceraldehyde 3-phosphate and glycerone phosphate from D-glucose
Step 2 of 4: glucose-6-phosphate isomerase (EC 5.3.1.9). Genes: pgi (BBI01_18970, A0A1B8ZAC4)
  alpha-D-glucose 6-phosphate = beta-D-fructose 6-phosphate [RHEA:11816]
Step 3 of 4: 6-phosphofructokinase (EC 2.7.1.11). Genes: pfkA (BBI01_12325, A0A1B8ZGQ2)
  beta-D-fructose 6-phosphate + ATP = beta-D-fructose 1,6-bisphosphate + ADP + H(+) [RHEA:16109]
Step 4 of 4: fructose-bisphosphate aldolase (EC 4.1.2.13). Genes: BBI01_14780 (A0A1B8ZCS5)
  beta-D-fructose 1,6-bisphosphate = D-glyceraldehyde 3-phosphate + dihydroxyacetone phosphate [RHEA:14729]

Sub-pathway: D-glyceraldehyde 3-phosphate from glycerone phosphate
Step 1 of 1: triose-phosphate isomerase (EC 5.3.1.1). Genes: tpiA (BBI01_04800, A0A1B8ZWP2)
  D-glyceraldehyde 3-phosphate = dihydroxyacetone phosphate [RHEA:18585]

Sub-pathway: pyruvate from D-glyceraldehyde 3-phosphate
Step 2 of 5: phosphoglycerate kinase (EC 2.7.2.3). Genes: pgk (BBI01_14495, A0A1B8ZDX2)
  (2R)-3-phosphoglycerate + ATP = (2R)-3-phospho-glyceroyl phosphate + ADP [RHEA:14801]
Step 3 of 5: phosphoglycerate mutase (2,3-diphosphoglycerate-dependent) (EC 5.4.2.11); phosphoglycerate mutase (2,3-diphosphoglycerate-independent) (EC 5.4.2.12). Genes: gpmA (BBI01_08810, A0A1B8ZKU6), gpmI (BBI01_09960, A0A1B8ZLF6)
  (2R)-2-phosphoglycerate = (2R)-3-phosphoglycerate [RHEA:15901]
Step 4 of 5: phosphopyruvate hydratase (EC 4.2.1.11). Genes: eno (BBI01_16725, A0A1B8ZDS5)
  (2R)-2-phosphoglycerate = phosphoenolpyruvate + H2O [RHEA:10164]
Step 5 of 5: pyruvate kinase (EC 2.7.1.40). Genes: BBI01_13140 (A0A1B8ZH65)
  pyruvate + ATP = phosphoenolpyruvate + ADP + H(+) [RHEA:18157]

Pathway: glycolysis (carbohydrate degradation) in Chryseobacterium artocarpi.
